Organism: Eptatretus burgeri. Proteins placed by automatic annotation (unreviewed entries).

Member: 3-hydroxyisobutyrate dehydrogenase (EC 1.1.1.31). Genes: ENSEBUG00000005992.1 (A0A8C4Q346)
  3-hydroxy-2-methylpropanoate + NAD(+) = 2-methyl-3-oxopropanoate + NADH + H(+) [RHEA:17681]
Member: 3-hydroxyisobutyryl-CoA hydrolase (EC 3.1.2.4). Genes: ENSEBUG00000008513.1 (A0A8C4QCR1)
  3-hydroxy-2-methylpropanoyl-CoA + H2O = 3-hydroxy-2-methylpropanoate + CoA + H(+) [RHEA:20888]

Pathway: L-valine degradation (amino-acid degradation) in Eptatretus burgeri.
